Fatty acid activation in Sphingomonas wittichii RW1
Subsystem of EMBL GEMs Sphingomonas wittichii RW1, a genome-scale metabolic model of Sphingomonas wittichii RW1. It holds 5 reactions and 7 genes.
The model file names no subsystems; reactions are grouped by the subsystem or pathway that their identifiers have in BiGG, VMH, KEGG or MetaCyc, so a group may be only a fragment of its pathway.

reaction | equation | compartment | EC | gene rule | PMID
FACOAL160: Fatty acid  CoA ligase  hexadecanoate | ATP + CoA + Hexadecanoate (n-C16:0) → AMP + Palmitoyl-CoA (n-C16:0CoA) + Diphosphate | cytosol | 6.2.1.3 | WP_011951690.1 or WP_011951878.1 or WP_011952290.1 or WP_011952440.1 or WP_012048770.1 or WP_012049151.1 or WP_012049976.1 | -
FACOAL161: Fatty acid  CoA ligase  hexadecenoate | ATP + CoA + Hexadecenoate (n-C16:1) → AMP + Hexadecenoyl-CoA (n-C16:1CoA) + Diphosphate | cytosol | - | WP_011951690.1 or WP_011952290.1 or WP_011952440.1 or WP_012048770.1 or WP_012049976.1 | -
FACOAL180: Fatty acid  CoA ligase  octadecanoate | ATP + CoA + Octadecanoate (n-C18:0) → AMP + Diphosphate + Stearoyl-CoA (n-C18:0CoA) | cytosol | 6.2.1.3 | WP_012048770.1 | -
FACOAL181: Fatty acid  CoA ligase  octadecenoate | ATP + CoA + Octadecenoate (n-C18:1) → AMP + Octadecenoyl-CoA (n-C18:1CoA) + Diphosphate | cytosol | - | WP_011951690.1 or WP_011952290.1 or WP_011952440.1 or WP_012048770.1 or WP_012049976.1 | -
FACOAL80: Fatty-acid--CoA ligase (octanoate) | ATP + CoA + Octanoate (n-C8:0) → AMP + Octanoyl-CoA (n-C8:0CoA) + Diphosphate | cytosol | 6.2.1.3 | WP_012048770.1 | -